# Novobiocin biosynthesis - Desulfovibrio ferrophilus
KEGG pathway dfl00401
Organism: Desulfovibrio ferrophilus (Prokaryotes > Bacteria > Thermodesulfobacteriota > Desulfovibrio)
The steps and any description are KEGG's general ones. This genome's genes are matched to them by orthology.
Class: Metabolism > Biosynthesis of other secondary metabolites

## Reactions
* L-Tyrosine <=> 3-(4-Hydroxyphenyl)pyruvate. L-Tyrosine + 2-Oxoglutarate <=> 3-(4-Hydroxyphenyl)pyruvate + L-Glutamate (R00734, EC 2.6.1.1, 2.6.1.9). Catalysed by aspartate aminotransferase: DFE_2728; histidinol-phosphate aminotransferase: hisC (DFE_2203), DFE_2996; aspartate aminotransferase: DFE_2067.
* Prephenate => 3-(4-Hydroxyphenyl)pyruvate. Prephenate + NAD+ <=> 3-(4-Hydroxyphenyl)pyruvate + CO2 + NADH + H+ (R01728, EC 1.3.1.12). Catalysed by chorismate mutase / prephenate dehydrogenase: DFE_3010.
